Acetoin degradation in Psychrobacillus lasiicapitis

Class: Ketone degradation. Proteins placed by automatic annotation (unreviewed entries).

Other members. Genes: FG382_10295 (A0A544T967)
